# Protein modification > phosphorylation > protein serine/threonine phosphatase superfamily > PPP Fe-Zn-dependent phosphatase families > PP2A-class  phosphatase complexes

Organism: Chenopodium quinoa
Source: MapMan bin assignment (MapMan store resource 546)

Protein modification > phosphorylation > protein serine/threonine phosphatase superfamily > PPP Fe-Zn-dependent phosphatase families > PP2A-class  phosphatase complexes > scaffold component A (7):
aur62001116-ra, aur62002900-ra, aur62025854-ra, aur62029855-ra, aur62035258-ra, aur62043748-ra, aur62044459-ra

Protein modification > phosphorylation > protein serine/threonine phosphatase superfamily > PPP Fe-Zn-dependent phosphatase families > PP2A-class  phosphatase complexes > regulatory component B (4):
- aur62009166-ra
- aur62022057-ra
- aur62023910-ra
- aur62038336-ra

Protein modification > phosphorylation > protein serine/threonine phosphatase superfamily > PPP Fe-Zn-dependent phosphatase families > PP2A-class  phosphatase complexes > regulatory component B1 (7):
aur62005557-ra, aur62005558-ra, aur62024176-ra, aur62024843-ra, aur62026926-ra, aur62032376-ra, aur62041583-ra

Protein modification > phosphorylation > protein serine/threonine phosphatase superfamily > PPP Fe-Zn-dependent phosphatase families > PP2A-class  phosphatase complexes > regulatory component B2 (4):
aur62043784-ra, aur62004847-ra, aur62040931-ra, aur62041198-ra

Protein modification > phosphorylation > protein serine/threonine phosphatase superfamily > PPP Fe-Zn-dependent phosphatase families > PP2A-class  phosphatase complexes > catalytic component C (4):
- aur62000018-ra
- aur62019189-ra
- aur62026540-ra
- aur62039444-ra

Identifier: 18.4.25.1.2
Parent bin: Protein modification > phosphorylation > protein serine/threonine phosphatase superfamily > PPP Fe-Zn-dependent phosphatase families
Child terms with annotated genes: Protein modification > phosphorylation > protein serine/threonine phosphatase superfamily > PPP Fe-Zn-dependent phosphatase families > PP2A-class  phosphatase complexes > scaffold component A (7); Protein modification > phosphorylation > protein serine/threonine phosphatase superfamily > PPP Fe-Zn-dependent phosphatase families > PP2A-class  phosphatase complexes > regulatory component B (4); Protein modification > phosphorylation > protein serine/threonine phosphatase superfamily > PPP Fe-Zn-dependent phosphatase families > PP2A-class  phosphatase complexes > regulatory component B1 (7); Protein modification > phosphorylation > protein serine/threonine phosphatase superfamily > PPP Fe-Zn-dependent phosphatase families > PP2A-class  phosphatase complexes > regulatory component B2 (4); Protein modification > phosphorylation > protein serine/threonine phosphatase superfamily > PPP Fe-Zn-dependent phosphatase families > PP2A-class  phosphatase complexes > catalytic component C (4)
